A KEGG organism pathway
Organism: Peptoniphilus equinus (Prokaryotes > Bacteria > other Bacillota > Peptoniphilus)
Projected from a reference pathway through KEGG orthologs, so not all of it need apply to this organism.

[Interactions and regulation (reference wiring, genes placed by orthology)]
Orthophosphate is linked to O6R05_06705 [phoR] (relation type not given).
O6R05_06705 [phoR] activates O6R05_06710 [phoB1] by phosphorylation.
O6R05_00380 [vicK] activates O6R05_00385 [vicR] by phosphorylation.
rpoN induces expression of O6R05_03210 [pilA].

[Genes]
O6R05_06705: ATP-binding protein [K07636; EC 2.7.13.3]
O6R05_06710: response regulator transcription factor [K07658]
O6R05_06735: substrate-binding domain-containing protein [K02040]
O6R05_00380: ATP-binding protein [K07652; EC 2.7.13.3]
O6R05_00385: response regulator [K07668]
dnaA (O6R05_00005): chromosomal replication initiator protein DnaA [K02313]
O6R05_05470: ATP-binding cassette domain-containing protein [K11635]
citC (O6R05_06600): [citrate (pro-3S)-lyase] ligase [K01910; EC 6.2.1.22]
citD (O6R05_06585): citrate lyase acyl carrier protein [K01646]
O6R05_06580: aldolase/citrate lyase family protein [K01644; EC 4.1.3.34]
citF (O6R05_06575): citrate lyase subunit alpha [K01643; EC 2.8.3.10]
citX (O6R05_06590): citrate lyase holo-[acyl-carrier protein] synthase [K05964; EC 2.7.7.61]
O6R05_06595: triphosphoribosyl-dephospho-CoA synthase [K05966; EC 2.4.2.52]
O6R05_02840: NADP-dependent malic enzyme [K00027; EC 1.1.1.38]
O6R05_01290: LuxR C-terminal-related transcriptional regulator [K07691]
O6R05_05880: glutamine synthetase III [K01915; EC 6.3.1.2]
O6R05_01645: acetyl-CoA C-acetyltransferase [K00626; EC 2.3.1.9]
rpoN (O6R05_05035): RNA polymerase factor sigma-54 [K03092]
O6R05_03210: type II secretion system protein [K02650]
glsA (O6R05_07320): glutaminase A [K01425; EC 3.5.1.2]
wecB (O6R05_01635): UDP-N-acetylglucosamine 2-epimerase (non-hydrolyzing) [K01791; EC 5.1.3.14]

The pathway described above: Two-component system - Peptoniphilus equinus
KEGG pathway pequ02020
Class: Environmental Information Processing > Signal transduction

Two-component signal transduction systems enable bacteria to sense, respond, and adapt to changes in their environment or in their intracellular state. Each two-component system consists of a sensor protein-histidine kinase (HK) and a response regulator (RR). In the prototypical two-component pathway, the sensor HK phosphorylates its own conserved His residue in response to a signal(s) in the environment. Subsequently, the phosphoryl group of HK is transferred onto a specific Asp residue on the RR. The activated RR can then effect changes in cellular physiology, often by regulating gene expression. Two-component pathways thus often enable cells to sense and respond to stimuli by inducing changes in transcription.
